# Eif1b
Organism: Rattus norvegicus (translated from human by orthology)
Identifier: A0A8I5ZL75

Regulation collected from pathway and interaction resources:
- Binding partners, no direction known: Fus [HINT, IntAct, SPIKE; PMID 17353931, 32814053, 17145710]; Rps16 [HINT, SPIKE; PMID 17353931, 35271311, 17145710]; Uchl1 [HINT, IntAct, SPIKE; PMID 17353931, 32814053, 17145710]